Riboflavin metabolism - Candidatus Hamiltonella defensa (Acyrthosiphon pisum)
KEGG pathway hde00740
Organism: Candidatus Hamiltonella defensa (Acyrthosiphon pisum) (Prokaryotes > Bacteria > Enterobacteria > Williamhamiltonella)
Derived from the reference map by orthology, which does not show that the pathway is active here.
Class: Metabolism > Metabolism of cofactors and vitamins

## Riboflavin biosynthesis, plants and bacteria, GTP => riboflavin/FMN/FAD (module M00125, partly present)
Step 1: GTP => 2,5-Diamino-6-(5-phospho-D-ribosylamino)pyrimidin-4(3H)-one. GTP + 4 H2O <=> Formate + 2,5-Diamino-6-(5-phospho-D-ribosylamino)pyrimidin-4(3H)-one + 2 Orthophosphate (R00425, EC 3.5.4.25). Catalysed by GTP cyclohydrolase II: ribA (HDEF_0118).
Step 2: 2,5-Diamino-6-(5-phospho-D-ribosylamino)pyrimidin-4(3H)-one => 5-Amino-6-(5'-phosphoribosylamino)uracil. 2,5-Diamino-6-(5-phospho-D-ribosylamino)pyrimidin-4(3H)-one + H2O <=> 5-Amino-6-(5'-phosphoribosylamino)uracil + Ammonia (R03459, EC 3.5.4.26). Catalysed by diaminohydroxyphosphoribosylaminopyrimidine deaminase / 5-amino-6-(5-phosphoribosylamino)uracil reductase: ribD (HDEF_0030).
Step 3: 5-Amino-6-(5'-phosphoribosylamino)uracil => 5-Amino-6-(5'-phospho-D-ribitylamino)uracil. 5-Amino-6-(5'-phospho-D-ribitylamino)uracil + NADP+ <=> 5-Amino-6-(5'-phosphoribosylamino)uracil + NADPH + H+ (R03458, EC 1.1.1.193). Catalysed by diaminohydroxyphosphoribosylaminopyrimidine deaminase / 5-amino-6-(5-phosphoribosylamino)uracil reductase: ribD.
Step 4: 5-Amino-6-(5'-phospho-D-ribitylamino)uracil => 5-Amino-6-(1-D-ribitylamino)uracil. Reaction R07280. No gene is listed for this step.
Step 5: New starting compound: D-Ribulose 5-phosphate => L-3,4-Dihydroxybutan-2-one 4-phosphate. D-Ribulose 5-phosphate <=> L-3,4-Dihydroxybutan-2-one 4-phosphate + Formate (R07281, EC 4.1.99.12). Catalysed by 3,4-dihydroxy 2-butanone 4-phosphate synthase: ribB (HDEF_0105).
Step 6: 5-Amino-6-(1-D-ribitylamino)uracil + L-3,4-Dihydroxybutan-2-one 4-phosphate => 6,7-Dimethyl-8-(D-ribityl)lumazine. 5-Amino-6-(1-D-ribitylamino)uracil + L-3,4-Dihydroxybutan-2-one 4-phosphate <=> 6,7-Dimethyl-8-(D-ribityl)lumazine + 2 H2O + Orthophosphate (R04457, EC 2.5.1.78). Catalysed by 6,7-dimethyl-8-ribityllumazine synthase: ribE (HDEF_1930).
Step 7: 6,7-Dimethyl-8-(D-ribityl)lumazine => Riboflavin. 2 6,7-Dimethyl-8-(D-ribityl)lumazine <=> Riboflavin + 5-Amino-6-(1-D-ribitylamino)uracil (R00066, EC 2.5.1.9). Catalysed by riboflavin synthase: ribC (HDEF_0623).
Step 8: Riboflavin => FMN. ATP + Riboflavin <=> ADP + FMN (R00549, EC 2.7.1.26). Catalysed by riboflavin kinase / FMN adenylyltransferase: ribF (HDEF_0830).
Step 9: FMN => FAD. ATP + FMN <=> Diphosphate + FAD (R00161, EC 2.7.7.2). Catalysed by riboflavin kinase / FMN adenylyltransferase: ribF.

## Further reactions
FMN => Riboflavin. FMN + H2O <=> Riboflavin + Orthophosphate (R00548, EC 3.1.3.2). Catalysed by 4-phytase / acid phosphatase: appA (HDEF_2244).
Riboflavin => Reduced riboflavin. Reduced riboflavin + NADP+ <=> Riboflavin + NADPH + H+ (R05707, EC 1.5.1.41). Catalysed by NAD(P)H-flavin reductase: fre (HDEF_2108).
FMN => Reduced FMN. Reduced FMN + NAD+ <=> FMN + NADH + H+ (R05705, EC 1.5.1.41). Catalysed by NAD(P)H-flavin reductase: fre.
Dimethylallyl phosphate + Reduced FMN => Prenylated FMNH2. Dimethylallyl phosphate + Reduced FMN <=> Prenylated FMNH2 + Orthophosphate (R11225, EC 2.5.1.129). Catalysed by flavin prenyltransferase: ubiX (HDEF_0789).
Riboflavin => Reduced riboflavin. Reduced riboflavin + NAD+ <=> Riboflavin + NADH + H+ (R09750, EC 1.5.1.41). Catalysed by NAD(P)H-flavin reductase: fre.
